2-deoxy-D-ribose 1-phosphate degradation in Centipeda timonae

Class: Carbohydrate degradation. Proteins placed by automatic annotation (unreviewed entries).

Sub-pathway: D-glyceraldehyde 3-phosphate and acetaldehyde from 2-deoxy-alpha-D-ribose 1-phosphate
Step 2 of 2: deoxyribose-phosphate aldolase (EC 4.1.2.4). Genes: deoC (H1B31_08935, A0A7G7VIN3)
  2-deoxy-D-ribose 5-phosphate = D-glyceraldehyde 3-phosphate + acetaldehyde [RHEA:12821]
